One subsystem of EMBL GEMs Moraxella ovis 199 55, a genome-scale metabolic model of Moraxella ovis 199 55: 56 reactions and 21 genes.
The model file names no subsystems; reactions are grouped by the subsystem or pathway that their identifiers have in BiGG, VMH, KEGG or MetaCyc, so a group may be only a fragment of its pathway.

1. Acyl-CoA dehydrogenase (butanoyl-CoA), EC 1.3.99.3
   Butanoyl-CoA + Flavin adenine dinucleotide oxidized ⇌ Crotonoyl-CoA + Flavin adenine dinucleotide reduced  (cytosol)
   Genes: WP_063514769.1

2. 3-hydroxyacyl-CoA dehydratase (3-hydroxybutanoyl-CoA), EC 4.2.1.55
   (S)-3-Hydroxybutanoyl-CoA ⇌ Crotonoyl-CoA + H2O  (cytosol)
   Genes: WP_063513308.1 or WP_063513387.1 or WP_063514508.1

3. Acyl-CoA dehydrogenase (hexanoyl-CoA), EC 1.3.99.3
   Flavin adenine dinucleotide oxidized + Hexanoyl-CoA (n-C6:0CoA) ⇌ Flavin adenine dinucleotide reduced + Trans-Hex-2-enoyl-CoA  (cytosol)
   Genes: WP_063514769.1

4. 3-hydroxyacyl-CoA dehydratase (3-hydroxyhexanoyl-CoA), EC 4.2.1.74
   (S)-3-Hydroxyhexanoyl-CoA ⇌ H2O + Trans-Hex-2-enoyl-CoA  (cytosol)
   Genes: WP_063513308.1 or WP_063513387.1 or WP_063514508.1

5. Acyl-CoA dehydrogenase (octanoyl-CoA), EC 1.3.99.3
   Flavin adenine dinucleotide oxidized + Octanoyl-CoA (n-C8:0CoA) ⇌ Flavin adenine dinucleotide reduced + Trans-Oct-2-enoyl-CoA  (cytosol)
   Genes: WP_063514769.1

6. 3-hydroxyacyl-CoA dehydratase (3-hydroxyoctanoyl-CoA), EC 4.2.1.74
   (S)-3-Hydroxyoctanoyl-CoA ⇌ H2O + Trans-Oct-2-enoyl-CoA  (cytosol)
   Genes: WP_063513308.1 or WP_063513387.1 or WP_063514508.1

7. Acyl-CoA dehydrogenase (dodecanoyl-CoA), EC 1.3.99.3
   Dodecanoyl-CoA (n-C12:0CoA) + Flavin adenine dinucleotide oxidized → Trans-Dodec-2-enoyl-CoA + Flavin adenine dinucleotide reduced  (cytosol)
   Genes: WP_063514769.1

8. 3-hydroxyacyl-CoA dehydratase (3-hydroxydodecanoyl-CoA), EC 4.2.1.74
   (S)-3-Hydroxydodecanoyl-CoA ⇌ Trans-Dodec-2-enoyl-CoA + H2O  (cytosol)
   Genes: WP_063513308.1 or WP_063513387.1 or WP_063514508.1

9. Acyl-CoA dehydrogenase (tetradecanoyl-CoA), EC 1.3.99.3
   Flavin adenine dinucleotide oxidized + Tetradecanoyl-CoA (n-C14:0CoA) ⇌ Flavin adenine dinucleotide reduced + Trans-Tetradec-2-enoyl-CoA  (cytosol)
   Genes: WP_063514769.1

10. 3-cis-2-trans-enoyl-CoA isomerase, EC 5.3.3.8
   Tetradecenoyl-CoA (n-C14:1CoA) ⇌ Trans-Tetradec-2-enoyl-CoA  (cytosol)
   Genes: WP_063513308.1 or WP_063513387.1 or WP_063514508.1

11. 3-hydroxyacyl-CoA dehydratase (3-hydroxytetradecanoyl-CoA), EC 4.2.1.74
   (S)-3-Hydroxytetradecanoyl-CoA ⇌ H2O + Trans-Tetradec-2-enoyl-CoA  (cytosol)
   Genes: WP_063513308.1 or WP_063513387.1 or WP_063514508.1

12. Acyl-CoA dehydrogenase (octadecanoyl-CoA)
   Flavin adenine dinucleotide oxidized + Stearoyl-CoA (n-C18:0CoA) ⇌ Flavin adenine dinucleotide reduced + Trans-Octadec-2-enoyl-CoA  (cytosol)
   Genes: WP_063514769.1

13. 3-cis-2-trans-enoyl-CoA isomerase, EC 5.3.3.8
   Octadecenoyl-CoA (n-C18:1CoA) ⇌ Trans-Octadec-2-enoyl-CoA  (cytosol)
   Genes: WP_063513308.1 or WP_063513387.1 or WP_063514508.1

14. 3-hydroxyacyl-CoA dehydratase (3-hydroxyoctadecanoyl-CoA), EC 4.2.1.134
   (S)-3-Hydroxyoctadecanoyl-CoA ⇌ H2O + Trans-Octadec-2-enoyl-CoA  (cytosol)
   Genes: WP_063513308.1 or WP_063513387.1 or WP_063514508.1

15. 3-cis-2-trans-enoyl-CoA isomerase, EC 5.3.3.8
   Hexadecenoyl-CoA (n-C16:1CoA) ⇌ Trans-Hexadec-2-enoyl-CoA  (cytosol)
   Genes: WP_063513308.1 or WP_063513387.1 or WP_063514508.1

16. Acyl-CoA dehydrogenase (hexadecanoyl-CoA), EC 1.3.99.3
   Flavin adenine dinucleotide oxidized + Palmitoyl-CoA (n-C16:0CoA) ⇌ Flavin adenine dinucleotide reduced + Trans-Hexadec-2-enoyl-CoA  (cytosol)
   Genes: WP_063514769.1

17. 3-hydroxyacyl-CoA dehydratase (3-hydroxyhexadecanoyl-CoA), EC 4.2.1.74
   (S)-3-Hydroxyhexadecanoyl-CoA ⇌ H2O + Trans-Hexadec-2-enoyl-CoA  (cytosol)
   Genes: WP_063513308.1 or WP_063513387.1 or WP_063514508.1

18. Acetyl-CoA C-acetyltransferase, EC 2.3.1.9
   2 Acetyl-CoA ⇌ Acetoacetyl-CoA + Coenzyme A  (cytosol)
   Genes: WP_063513309.1 or WP_063513835.1 or WP_063515045.1

19. 3-hydroxyacyl-CoA dehydrogenase (acetoacetyl-CoA), EC 1.1.1.35
   Acetoacetyl-CoA + H+ + Nicotinamide adenine dinucleotide - reduced ⇌ (S)-3-Hydroxybutanoyl-CoA + Nicotinamide adenine dinucleotide  (cytosol)
   Genes: WP_063513308.1 or WP_063514508.1

20. 3-hydroxyacyl-CoA dehydrogenase (acetoacetyl-CoA), EC 1.1.1.35
   (S)-3-Hydroxybutanoyl-CoA + Nicotinamide adenine dinucleotide → Acetoacetyl-CoA + H+ + Nicotinamide adenine dinucleotide - reduced  (cytosol)
   Genes: WP_063513308.1 or WP_063514508.1

21. 3-ketoacyl-CoA thiolase, EC 2.3.1.9
   Acetoacetyl-CoA + Coenzyme A → 2 Acetyl-CoA  (cytosol)
   Genes: WP_063513309.1 or WP_063513835.1

22. Acetyl-CoA C-acyltransferase (butanoyl-CoA) (r), EC 2.3.1.9
   Acetyl-CoA + Butanoyl-CoA ⇌ 3-Oxohexanoyl-CoA + Coenzyme A  (cytosol)
   Genes: WP_063513309.1 or WP_063513835.1

23. 3-hydroxyacyl-CoA dehydrogenase (3-oxohexanoyl-CoA), EC 1.1.1.35
   3-Oxohexanoyl-CoA + H+ + Nicotinamide adenine dinucleotide - reduced ⇌ (S)-3-Hydroxyhexanoyl-CoA + Nicotinamide adenine dinucleotide  (cytosol)
   Genes: WP_063513308.1 or WP_063514508.1

24. 3-hydroxyacyl-CoA dehydrogenase (3-oxohexanoyl-CoA), EC 1.1.1.35
   (S)-3-Hydroxyhexanoyl-CoA + Nicotinamide adenine dinucleotide → 3-Oxohexanoyl-CoA + H+ + Nicotinamide adenine dinucleotide - reduced  (cytosol)
   Genes: WP_063513308.1 or WP_063514508.1

25. Acetyl-CoA C-acyltransferase (hexanoyl-CoA) (r), EC 2.3.1.9
   Acetyl-CoA + Hexanoyl-CoA (n-C6:0CoA) ⇌ 3-Oxooctanoyl-CoA + Coenzyme A  (cytosol)
   Genes: WP_063513309.1 or WP_063513835.1

26. 3-hydroxyacyl-CoA dehydrogenase (3-oxooctanoyl-CoA), EC 1.1.1.35
   3-Oxooctanoyl-CoA + H+ + Nicotinamide adenine dinucleotide - reduced ⇌ (S)-3-Hydroxyoctanoyl-CoA + Nicotinamide adenine dinucleotide  (cytosol)
   Genes: WP_063513308.1 or WP_063514508.1

27. 3-hydroxyacyl-CoA dehydrogenase (3-oxooctanoyl-CoA), EC 1.1.1.35
   (S)-3-Hydroxyoctanoyl-CoA + Nicotinamide adenine dinucleotide → 3-Oxooctanoyl-CoA + H+ + Nicotinamide adenine dinucleotide - reduced  (cytosol)
   Genes: WP_063513308.1 or WP_063514508.1

28. Acetyl-CoA C-acyltransferase (octanoyl-CoA) (r), EC 2.3.1.9
   Acetyl-CoA + Octanoyl-CoA (n-C8:0CoA) ⇌ 3-Oxodecanoyl-CoA + Coenzyme A  (cytosol)
   Genes: WP_063513309.1 or WP_063513835.1

29. 3-hydroxyacyl-CoA dehydrogenase (3-oxodecanoyl-CoA), EC 1.1.1.35
   3-Oxodecanoyl-CoA + H+ + Nicotinamide adenine dinucleotide - reduced ⇌ (S)-3-Hydroxydecanoyl-CoA + Nicotinamide adenine dinucleotide  (cytosol)
   Genes: WP_063513308.1 or WP_063514508.1

30. 3-hydroxyacyl-CoA dehydratase (3-hydroxydecanoyl-CoA), EC 4.2.1.74
   (S)-3-Hydroxydecanoyl-CoA ⇌ Trans-Dec-2-enoyl-CoA + H2O  (cytosol)
   Genes: WP_063513308.1 or WP_063513387.1 or WP_063514508.1

31. Acyl-CoA dehydrogenase (decanoyl-CoA), EC 1.3.99.3
   Decanoyl-CoA (n-C10:0CoA) + Flavin adenine dinucleotide oxidized ⇌ Trans-Dec-2-enoyl-CoA + Flavin adenine dinucleotide reduced  (cytosol)
   Genes: WP_063514769.1

32. 3-hydroxyacyl-CoA dehydrogenase (3-oxodecanoyl-CoA), EC 1.1.1.35
   (S)-3-Hydroxydecanoyl-CoA + Nicotinamide adenine dinucleotide → 3-Oxodecanoyl-CoA + H+ + Nicotinamide adenine dinucleotide - reduced  (cytosol)
   Genes: WP_063513308.1 or WP_063514508.1

33. Acetyl-CoA C-acyltransferase (dodecanoyl-CoA) (r), EC 2.3.1.9
   Acetyl-CoA + Dodecanoyl-CoA (n-C12:0CoA) ⇌ 3-Oxotetradecanoyl-CoA + Coenzyme A  (cytosol)
   Genes: WP_063513309.1 or WP_063513835.1

34. 3-hydroxyacyl-CoA dehydrogenase (3-oxotetradecanoyl-CoA), EC 1.1.1.35
   3-Oxotetradecanoyl-CoA + H+ + Nicotinamide adenine dinucleotide - reduced ⇌ (S)-3-Hydroxytetradecanoyl-CoA + Nicotinamide adenine dinucleotide  (cytosol)
   Genes: WP_063513308.1 or WP_063514508.1

35. 3-hydroxyacyl-CoA dehydrogenase (3-oxotetradecanoyl-CoA), EC 1.1.1.35
   (S)-3-Hydroxytetradecanoyl-CoA + Nicotinamide adenine dinucleotide → 3-Oxotetradecanoyl-CoA + H+ + Nicotinamide adenine dinucleotide - reduced  (cytosol)
   Genes: WP_063513308.1 or WP_063514508.1

36. Acetyl-CoA C-acyltransferase (tetradecanoyl-CoA) (r), EC 2.3.1.9
   Acetyl-CoA + Tetradecanoyl-CoA (n-C14:0CoA) ⇌ 3-Oxohexadecanoyl-CoA + Coenzyme A  (cytosol)
   Genes: WP_063513309.1 or WP_063513835.1

37. 3-hydroxyacyl-CoA dehydrogenase (3-oxohexadecanoyl-CoA), EC 1.1.1.35
   3-Oxohexadecanoyl-CoA + H+ + Nicotinamide adenine dinucleotide - reduced ⇌ (S)-3-Hydroxyhexadecanoyl-CoA + Nicotinamide adenine dinucleotide  (cytosol)
   Genes: WP_063513308.1 or WP_063514508.1

38. 3-hydroxyacyl-CoA dehydrogenase (3-oxohexadecanoyl-CoA), EC 1.1.1.35
   (S)-3-Hydroxyhexadecanoyl-CoA + Nicotinamide adenine dinucleotide → 3-Oxohexadecanoyl-CoA + H+ + Nicotinamide adenine dinucleotide - reduced  (cytosol)
   Genes: WP_063513308.1 or WP_063514508.1

39. Acetyl-CoA acyltransferase (hexadecanoyl-CoA), (r)
   3-Oxooctadecanoyl-CoA + Coenzyme A ⇌ Acetyl-CoA + Palmitoyl-CoA (n-C16:0CoA)  (cytosol)
   Genes: WP_063513309.1 or WP_063513835.1

40. Acetyl-CoA carboxylase, EC 6.4.1.2
   Acetyl-CoA + ATP + Bicarbonate → ADP + H+ + Malonyl-CoA + Phosphate  (cytosol)
   Genes: (WP_036362582.1 and WP_063513400.1 and WP_063513700.1 and WP_063514071.1) or (WP_036362582.1 and WP_063513400.1 and WP_063513700.1 and WP_084260671.1)

41. Malonyl-CoA-ACP transacylase, EC 2.3.1.86
   Acyl carrier protein + Malonyl-CoA ⇌ Coenzyme A + Malonyl-[acyl-carrier protein]  (cytosol)
   Genes: WP_063514548.1 or (WP_036364227.1 and WP_063514548.1)

42. Fatty acid biosynthesis (n-C12:0)
   Acetoacetyl-ACP + 14 H+ + 4 Malonyl-[acyl-carrier protein] + 10 Nicotinamide adenine dinucleotide phosphate - reduced → 4 Acyl carrier protein + 4 CO2 + Dodecanoyl-ACP (n-C12:0ACP) + 5 H2O + 10 Nicotinamide adenine dinucleotide phosphate  (cytosol)
   Genes: (WP_046695823.1 and WP_063513862.1 and WP_063513878.1 and WP_063514547.1) or (WP_063513862.1 and WP_063513878.1 and WP_063514547.1 and WP_063514603.1)

43. Acetyl-CoA ACP transacylase, EC 2.3.1.86
   Acyl carrier protein + Acetyl-CoA ⇌ Acetyl-ACP + Coenzyme A  (cytosol)
   Genes: WP_063514032.1 or WP_063514603.1 or (WP_036364227.1 and WP_063514032.1)

44. Beta-ketoacyl-ACP synthase, EC 2.3.1.86
   Acetyl-ACP + H+ + Malonyl-[acyl-carrier protein] → Acyl carrier protein + Acetoacetyl-ACP + CO2  (cytosol)
   Genes: WP_046695823.1 or WP_063514032.1 or WP_063514603.1

45. Fatty acid biosynthesis (n-C14:0)
   Acetoacetyl-ACP + 17 H+ + 5 Malonyl-[acyl-carrier protein] + 12 Nicotinamide adenine dinucleotide phosphate - reduced → 5 Acyl carrier protein + 5 CO2 + 6 H2O + Myristoyl-ACP (n-C14:0ACP) + 12 Nicotinamide adenine dinucleotide phosphate  (cytosol)
   Genes: (WP_046695823.1 and WP_063513862.1 and WP_063513878.1 and WP_063514547.1) or (WP_063513862.1 and WP_063513878.1 and WP_063514547.1 and WP_063514603.1)

46. Fatty acid biosynthesis (n-C16:0)
   Acetoacetyl-ACP + 20 H+ + 6 Malonyl-[acyl-carrier protein] + 14 Nicotinamide adenine dinucleotide phosphate - reduced → 6 Acyl carrier protein + 6 CO2 + 7 H2O + 14 Nicotinamide adenine dinucleotide phosphate + Palmitoyl-ACP (n-C16:0ACP)  (cytosol)
   Genes: (WP_046695823.1 and WP_063513862.1 and WP_063513878.1 and WP_063514547.1) or (WP_063513862.1 and WP_063513878.1 and WP_063514547.1 and WP_063514603.1)

47. 3-hydroxy-myristoyl-ACP synthesis
   Dodecanoyl-ACP (n-C12:0ACP) + 2 H+ + Malonyl-[acyl-carrier protein] + Nicotinamide adenine dinucleotide phosphate - reduced → (R)-3-Hydroxytetradecanoyl-[acyl-carrier protein] + Acyl carrier protein + CO2 + Nicotinamide adenine dinucleotide phosphate  (cytosol)
   Genes: (WP_046695823.1 and WP_063514547.1) or (WP_063514547.1 and WP_063514603.1)

48. Beta-ketoacyl-ACP synthase (2), EC 2.3.1.180
   Acetyl-CoA + H+ + Malonyl-[acyl-carrier protein] → Acetoacetyl-ACP + CO2 + Coenzyme A  (cytosol)
   Genes: WP_063514032.1

49. Malonyl-ACP decarboxylase, EC 4.1.1.87
   H+ + Malonyl-[acyl-carrier protein] → Acetyl-ACP + CO2  (cytosol)
   Genes: WP_063514032.1 or WP_063514603.1

50. Acetyl-CoA C-acyltransferase (decanoyl-CoA) (r), EC 2.3.1.9
   3-Oxododecanoyl-CoA + Coenzyme A → Acetyl-CoA + Decanoyl-CoA (n-C10:0CoA)  (cytosol)
   Genes: WP_063513309.1 or WP_063513835.1

51. CDP-Diacylglycerol pyrophostatase (Ecoli)
   H2O + 0.02 CDPdiacylglycerol (E coli) → CMP + 2 H+ + 0.02 Phosphatidate (E.coli)  (cytosol)

52. CDP-Diacylglycerol synthetase (Ecoli)
   CTP + H+ + 0.02 Phosphatidate (E.coli) ⇌ Diphosphate + 0.02 CDPdiacylglycerol (E coli)  (cytosol)
   Genes: WP_063513873.1

53. 3-hydroxyacyl-CoA dehydrogenase (3-oxododecanoyl-CoA), EC 1.1.1.35
   3-Oxododecanoyl-CoA + H+ + Nicotinamide adenine dinucleotide - reduced ⇌ (S)-3-Hydroxydodecanoyl-CoA + Nicotinamide adenine dinucleotide  (cytosol)
   Genes: WP_063513308.1 or WP_063514508.1

54. 3-hydroxyacyl-CoA dehydrogenase (3-oxododecanoyl-CoA), EC 1.1.1.35
   (S)-3-Hydroxydodecanoyl-CoA + Nicotinamide adenine dinucleotide → 3-Oxododecanoyl-CoA + H+ + Nicotinamide adenine dinucleotide - reduced  (cytosol)
   Genes: WP_063513308.1 or WP_063514508.1

55. 3-hydroxyacyl-CoA dehydrogenase (3-oxooctadecanoyl-CoA), peroxisomal, EC 1.1.1.35
   3-Oxooctadecanoyl-CoA + H+ + Nicotinamide adenine dinucleotide - reduced ⇌ (S)-3-Hydroxyoctadecanoyl-CoA + Nicotinamide adenine dinucleotide  (cytosol)
   Genes: WP_063513308.1 or WP_063514508.1

56. 3-hydroxyacyl-CoA dehydrogenase (3-oxooctadecanoyl-CoA), EC 1.1.1.35
   (S)-3-Hydroxyoctadecanoyl-CoA + Nicotinamide adenine dinucleotide → 3-Oxooctadecanoyl-CoA + H+ + Nicotinamide adenine dinucleotide - reduced  (cytosol)
   Genes: WP_063513308.1 or WP_063514508.1

Genes: WP_063513309.1, WP_063513835.1, WP_063515045.1, WP_036362582.1, WP_063513400.1, WP_063513700.1, WP_063514071.1, WP_084260671.1, WP_063514769.1, WP_063514032.1, WP_063514603.1, WP_036364227.1, WP_046695823.1, WP_063513862.1, WP_063513878.1, WP_063514547.1, WP_063513308.1, WP_063513387.1, WP_063514508.1, WP_063513873.1, WP_063514548.1

Subsystem: Membrane Lipid Metabolism